Protoheme biosynthesis in Gossypium klotzschianum

Class: Porphyrin-containing compound metabolism. Proteins placed by automatic annotation (unreviewed entries).

Sub-pathway: protoheme from protoporphyrin-IX
Step 1 of 1: protoporphyrin ferrochelatase (EC 4.98.1.1). Genes: Goklo_028001 (A0A7J8TZU9), Goklo_015171 (A0A7J8U9X6), Goklo_010150 (A0A7J8V5B8), Goklo_002357 (A0A7J8VSU8)
  heme b + 2 H(+) = protoporphyrin IX + Fe(2+) [RHEA:22584]
